Myo-inositol biosynthesis in Thalassiosira oceanica

Class: Polyol metabolism. Proteins placed by automatic annotation (unreviewed entries).

Sub-pathway: myo-inositol from D-glucose 6-phosphate
Step 1 of 2: inositol-3-phosphate synthase (EC 5.5.1.4). Genes: THAOC_12648 (K0T7G9), THAOC_11184 (K0TBB2)
  D-glucose 6-phosphate = 1D-myo-inositol 3-phosphate [RHEA:10716]
Step 2 of 2: inositol-phosphate phosphatase (EC 3.1.3.25). Genes: THAOC_35961 (K0RFR6), THAOC_26905 (K0RXP4), THAOC_05408 (K0T2V6)
  a myo-inositol phosphate + H2O = myo-inositol + phosphate [RHEA:24056]
